One subsystem of EMBL GEMs Rufibacter ruber CCM 8646, a genome-scale metabolic model of Rufibacter ruber CCM 8646: 67 reactions and 23 genes.
The model file names no subsystems; reactions are grouped by the subsystem or pathway that their identifiers have in BiGG, VMH, KEGG or MetaCyc, so a group may be only a fragment of its pathway.

- D-Arabinose 5-phosphate + H2O + Phosphoenolpyruvate -> 3-Deoxy-D-manno-octulosonate 8-phosphate + Phosphate in the cytosol. 3-deoxy -D-manno-octulosonic -acid 8-phosphate synthase (EC 2.5.1.55), encoded by WP_066831350.1.
- H2O + 3-Deoxy-D-manno-octulosonate 8-phosphate -> 3-Deoxy-D-manno-2-octulosonate + Phosphate in the cytosol. 3-deoxy-manno-octulosonate-8-phosphatase (EC 3.1.3.45), encoded by WP_066837920.1.
- CTP + 3-Deoxy-D-manno-2-octulosonate -> CMP-3-deoxy-D-manno-octulosonate + Diphosphate in the cytosol. 3-deoxy-manno-octulosonate cytidylyltransferase (EC 2.7.7.38), encoded by WP_066831619.1.
- CMP-3-deoxy-D-manno-octulosonate + 2,3,2'3'-Tetrakis(beta-hydroxymyristoyl)-D-glucosaminyl-1,6-beta-D-glucosamine 1,4'-bisphosphate -> CMP + H+ + KDO-lipid IV(A) in the cytosol. 3-deoxy-D-manno-octulosonic acid transferase (EC 2.4.99.12), encoded by WP_066830900.1.
- CMP-3-deoxy-D-manno-octulosonate + KDO-lipid IV(A) -> CMP + H+ + KDO(2)-lipid IV(A) in the cytosol. 3-deoxy-D-manno-octulosonic acid transferase (EC 2.4.99.13), encoded by WP_066830900.1.
- Dodecanoyl-ACP (n-C12:0ACP) + KDO(2)-lipid IV(A) -> Acyl carrier protein + KDO(2)-lipid IV(A) with laurate in the cytosol. Endotoxin Synthesis (lauroyl transferase) (EC 2.3.1.241), encoded by WP_066834829.1.
- (R)-3-Hydroxytetradecanoyl-[acyl-carrier protein] + UDP-N-acetyl-D-glucosamine <-> Acyl carrier protein + UDP-3-O-(3-hydroxytetradecanoyl)-N-acetylglucosamine in the cytosol. UDP-N-acetylglucosamine acyltransferase (EC 2.3.1.129), encoded by WP_066837820.1.
- (R)-3-Hydroxytetradecanoyl-[acyl-carrier protein] + UDP-2-N-acetylglucose-2,3-diamine <-> Acyl carrier protein + H+ + UDP-3-N-(3-hydroxytetradecanoyl)-2-N-acetylglucosediamine in the cytosol. UDP-2-N-acetylglucose-2,3-diamine acyltransferase, encoded by WP_066837820.1.
- H2O + UDP-3-N-(3-hydroxytetradecanoyl)-2-N-acetylglucosediamine -> Acetate + UDP-3-N-(3-hydroxytetradecanoyl)-glucose-2,3-diamine in the cytosol. UDP-3-N-2-N-acetylglucosediamine deacetylase, no gene assigned.
- (R)-3-Hydroxytetradecanoyl-[acyl-carrier protein] + UDP-3-N-(3-hydroxytetradecanoyl)-glucose-2,3-diamine -> Acyl carrier protein + H+ + UDP-2,3-bis(3-hydroxytetradecanoyl)glucosediamine in the cytosol. UDP-3-N-(3-hydroxymyristoyl)glucosediamine 2-N-acyltransferase, encoded by WP_066837824.1.
- 2,3-Bis(3-hydroxytetradecanoyl)-beta-D-glucosediamine 1-phosphate + UDP-2,3-bis(3-hydroxytetradecanoyl)glucosediamine -> H+ + UDP + Lipid A Disaccharide (glucosediaminyl) in the cytosol. Lipid A disaccaride synthase (glucosediaminyl), encoded by WP_066837640.1.
- ATP + Lipid A Disaccharide (glucosediaminyl) -> ADP + H+ + 2,3,2'3'-Tetrakis(beta-hydroxymyristoyl)-D-glucosaminyl-1,6-beta-D-glucosediaminyl 1,4'-bisphosphate in the cytosol. Tetraacyldisaccharide 4'kinase (glucosediaminyl), no gene assigned.
- CMP-3-deoxy-D-manno-octulosonate + 2,3,2'3'-Tetrakis(beta-hydroxymyristoyl)-D-glucosaminyl-1,6-beta-D-glucosediaminyl 1,4'-bisphosphate -> CMP + H+ + KDO-lipid IV(A) (glucosediaminyl) in the cytosol. 3-deoxy-D-manno-octulosonic acid transferase (glucosediaminyl), encoded by WP_066830900.1.
- CMP-3-deoxy-D-manno-octulosonate + KDO-lipid IV(A) (glucosediaminyl) -> CMP + H+ + KDO(2)-lipid IV(A) (glucosediaminyl) in the cytosol. 3-deoxy-D-manno-octulosonic acid transferase (glucosediaminyl), encoded by WP_066830900.1.
- Dodecanoyl-ACP (n-C12:0ACP) + KDO(2)-lipid IV(A) (glucosediaminyl) -> Acyl carrier protein + KDO(2)-lipid IV(A) with laurate (glucosediaminyl) in the cytosol. Endotoxin Synthesis (lauroyl transferase) (glucosediaminyl), encoded by WP_066834829.1.
- Myristoyl-ACP (n-C14:0ACP) + KDO(2)-lipid IV(A) with laurate (glucosediaminyl) -> Acyl carrier protein + KDO(2)-lipid (A) (glucosediaminyl) in the cytosol. Endotoxin Synthesis (myristoyl transferase) (glucosediaminyl), no gene assigned.
- ADP-L-glycero-D-manno-heptose + KDO(2)-lipid (A) (glucosediaminyl) -> ADP + H+ + Heptosyl-kdo2-lipidA (glucosediaminyl) in the cytosol. Heptosyltransferase I (LPS core synthesis) (glucosediaminyl), no gene assigned.
- ADP-L-glycero-D-manno-heptose + Heptosyl-kdo2-lipidA (glucosediaminyl) -> ADP + H+ + Heptosyl-heptosyl-kdo2-lipidA (glucosediaminyl) in the cytosol. Heptosyltransferase II (LPS core synthesis) (glucosediaminyl), encoded by WP_066829991.1.
- UDPglucose + Heptosyl-heptosyl-kdo2-lipidA (glucosediaminyl) -> H+ + UDP + Glucosyl-heptosyl-heptosyl-kdo2-lipidA (glucosediamine) in the cytosol. Glucosyltransferase (LPS core synthesis) (glucosediamine) (glucosyl-(1->4Hep1)-heptosyl-(1->3)-heptosyl-(1->5)-kdo2-lipidA), encoded by WP_066832280.1.
- ADP-L-glycero-D-manno-heptose + Glucosyl-heptosyl-heptosyl-kdo2-lipidA (glucosediamine) -> ADP + H+ + Heptosyl-glucosyl-heptosyl-heptosyl-kdo2-lipidA (glucosediamine) in the cytosol. Heptosyltransferase (LPS core synthesis) (glucosediamine) (heptosyl-(1->3Hep2)-glucosyl-(1->4Hep1)-heptosyl-(1->3)-heptosyl-(1->5)-kdo2-lipidA), no gene assigned.
- ATP [cytosol] + H2O [cytosol] + Heptosyl-glucosyl-heptosyl-heptosyl-kdo2-lipidA (glucosediamine) [cytosol] -> ADP [cytosol] + H+ [cytosol] + Phosphate [cytosol] + Heptosyl-glucosyl-heptosyl-heptosyl-kdo2-lipidA (glucosediamine) [periplasm]. Geobacter metallireucens modelified lipid A transport via ABC system (periplasm), encoded by WP_066837017.1.
- Undecaprenyl phosphate-4-amino-4-deoxy-L-arabinose + Heptosyl-glucosyl-heptosyl-heptosyl-kdo2-lipidA (glucosediamine) -> Undecaprenyl phosphate + 4-Amino-4-deoxy-L-arabinose modified core oligosaccharide lipid A (G. metallireducens, variant 2) in the periplasm. 4-amino-4-deoxy-L-arabinotransferase (LPS lipid A modification, periplasmic face of membrane)), no gene assigned.
- ATP [cytosol] + H2O [cytosol] + 4-Amino-4-deoxy-L-arabinose modified core oligosaccharide lipid A (G. metallireducens, variant 2) [periplasm] -> ADP [cytosol] + H+ [cytosol] + Phosphate [cytosol] + 4-Amino-4-deoxy-L-arabinose modified core oligosaccharide lipid A (G. metallireducens, variant 2) [extracellular space]. G. metallireducens core lipid A transport via ABC system (periplasm to extracellular), no gene assigned.
- Undecaprenyl phosphate [periplasm] -> Undecaprenyl phosphate [cytosol]. Undecaprenyl phosphate transport (cytoplasm to periplasm), no gene assigned.
- H2O + UDP-2,3-bis(3-hydroxytetradecanoyl)glucosediamine -> 2 H+ + UMP + 2,3-Bis(3-hydroxytetradecanoyl)-beta-D-glucosediamine 1-phosphate in the cytosol. UDP-N-2,N-3-di-(3-hydroxyacyl)glucosediamine pyrophosphatase, encoded by WP_066830188.1.
- H2O + UDP-3-O-(3-hydroxytetradecanoyl)-N-acetylglucosamine -> Acetate + UDP-3-O-(3-hydroxytetradecanoyl)-D-glucosamine in the cytosol. UDP-3-O-acetylglucosamine deacetylase (EC 3.5.1.108), encoded by WP_066837822.1.
- (R)-3-Hydroxytetradecanoyl-[acyl-carrier protein] + UDP-3-O-(3-hydroxytetradecanoyl)-D-glucosamine -> Acyl carrier protein + H+ + UDP-2,3-bis(3-hydroxytetradecanoyl)glucosamine in the cytosol. UDP-3-O-(3-hydroxymyristoyl)glucosamine acyltransferase (EC 2.3.1.191), encoded by WP_066837824.1.
- 2,3-Bis(3-hydroxytetradecanoyl)-beta-D-glucosaminyl 1-phosphate + UDP-2,3-bis(3-hydroxytetradecanoyl)glucosamine -> H+ + Lipid A Disaccharide + UDP in the cytosol. Lipid A disaccaride synthase (EC 2.4.1.182), encoded by WP_066837640.1.
- ATP + Lipid A Disaccharide -> ADP + H+ + 2,3,2'3'-Tetrakis(beta-hydroxymyristoyl)-D-glucosaminyl-1,6-beta-D-glucosamine 1,4'-bisphosphate in the cytosol. Tetraacyldisaccharide 4'kinase (EC 2.7.1.130), encoded by WP_066831172.1.
- H2O + UDP-2,3-bis(3-hydroxytetradecanoyl)glucosamine -> 2 H+ + 2,3-Bis(3-hydroxytetradecanoyl)-beta-D-glucosaminyl 1-phosphate + UMP in the cytosol. UDP-sugar hydrolase (EC 3.6.1.54), encoded by WP_066830188.1 or WP_066836882.1.
- KDO(2)-lipid IV(A) with laurate + Myristoyl-ACP (n-C14:0ACP) -> Acyl carrier protein + KDO(2)-lipid (A) in the cytosol. Endotoxin Synthesis (myristoyl transferase) (EC 2.3.1.243), no gene assigned.
- ADP-L-glycero-D-manno-heptose + KDO(2)-lipid (A) -> ADP + H+ + Heptosyl-kdo2-lipidA in the cytosol. Heptosyltransferase I (LPS core synthesis) (EC 2.4), no gene assigned.
- ADP-L-glycero-D-manno-heptose + Heptosyl-kdo2-lipidA -> ADP + H+ + Heptosyl-heptosyl-kdo2-lipidA in the cytosol. Heptosyltransferase II (LPS core synthesis) (EC 2), encoded by WP_066829991.1.
- ATP + Heptosyl-heptosyl-kdo2-lipidA -> ADP + H+ + Phospho-heptosyl-heptosyl-kdo2-lipidA in the cytosol. LPS heptose kinase I (LPS core synthesis), no gene assigned.
- ADP-L-glycero-D-manno-heptose + Phospho-heptosyl-heptosyl-kdo2-lipidA -> ADP + H+ + Heptosyl-phospho-heptosyl-heptosyl-kdo2-lipidA in the cytosol. Heptosyltransferase III (LPS core synthesis), no gene assigned.
- ATP + Heptosyl-phospho-heptosyl-heptosyl-kdo2-lipidA -> ADP + H+ + Phospho-heptosyl-phospho-heptosyl-heptosyl-kdo2-lipidA in the cytosol. LPS heptose kinase II (LPS core synthesis), no gene assigned.
- CMP-3-deoxy-D-manno-octulosonate + Phospho-heptosyl-phospho-heptosyl-heptosyl-kdo2-lipidA -> CMP + H+ + Kdo-phospho-heptosyl-phospho-heptosyl-heptosyl-kdo2-lipidA in the cytosol. 3-deoxy-D-manno-octulosonic acid transferase III (LPS core biosynthesis), no gene assigned.
- DTDP-L-rhamnose + Kdo-phospho-heptosyl-phospho-heptosyl-heptosyl-kdo2-lipidA -> DTDP + H+ + Inner core oligosaccharide lipid A (E coli) in the cytosol. Rhamnosyltransferase I (LPS core biosynthesis), no gene assigned.
- Inner core oligosaccharide lipid A (E coli) + UDPglucose -> Glucosyl-inner core oligosaccharide lipid A + H+ + UDP in the cytosol. Glucosyltransferase I (LPS core synthesis), encoded by WP_082893785.1.
- Glucosyl-inner core oligosaccharide lipid A + UDPglucose -> Galactosyl-glucosyl-inner core oligosaccharide lipid A + H+ + UDP in the cytosol. Galactosyltransferase I (LPS core synthesis), no gene assigned.
- Galactosyl-glucosyl-inner core oligosaccharide lipid A + UDPglucose -> Glucosyl-galactosyl-glucosyl-inner core oligosaccharide lipid A + H+ + UDP in the cytosol. Glucosyltransferase II (LPS core synthesis), no gene assigned.
- Glucosyl-galactosyl-glucosyl-inner core oligosaccharide lipid A + UDPglucose -> Glucosyl-glucosyl-galactosyl-glucosyl-inner core oligosaccharide lipid A + H+ + UDP in the cytosol. Glucosyltransferase III (LPS core synthesis), no gene assigned.
- ADP-L-glycero-D-manno-heptose + Glucosyl-glucosyl-galactosyl-glucosyl-inner core oligosaccharide lipid A -> ADP + Core oligosaccharide lipid A + H+ in the cytosol. Heptosyltransferase IV (LPS core synthesis) (EC 2.4.1.56), no gene assigned.
- ATP [cytosol] + Core oligosaccharide lipid A [cytosol] + H2O [cytosol] -> ADP [cytosol] + H+ [cytosol] + Phosphate [cytosol] + Core oligosaccharide lipid A [periplasm]. Core oligosaccharide lipid A transport via ABC system (periplasm), encoded by WP_066830581.1.
- Core oligosaccharide lipid A [periplasm] -> Core oligosaccharide lipid A [extracellular space]. Core oligosaccharide lipid A transport via vector (periplasm to extracellular), no gene assigned.
- Core oligosaccharide lipid A + (O16 antigen)x4 undecaprenyl diphosphate -> H+ + (O16 antigen)x4 core oligosaccharide lipid A + Undecaprenyl diphosphate in the periplasm. O16 anitgen (x4) ligase (periplasm), no gene assigned.
- (O16 antigen)x4 core oligosaccharide lipid A [periplasm] -> (O16 antigen)x4 core oligosaccharide lipid A [extracellular space]. O16 antigen (x4) core oligosaccharide lipid A transport (periplasm to extracellular), no gene assigned.
- ATP [cytosol] + H2O [cytosol] + KDO(2)-lipid (A) [cytosol] -> ADP [cytosol] + H+ [cytosol] + Phosphate [cytosol] + KDO(2)-lipid (A) [periplasm]. Lipid A transport via ABC system (periplasm), encoded by WP_066830581.1 or WP_066837017.1.
- KDO(2)-lipid (A) [periplasm] -> KDO(2)-lipid (A) [extracellular space]. Lipid A transport via vector (periplasm to extracellular), no gene assigned.
- Acetyl-CoA + Rhamanosyl-N-acetylglucosamyl-undecaprenyl diphosphate -> O-acetyl-rhamanosyl-N-acetylglucosamyl-undecaprenyl diphosphate + Coenzyme A in the cytosol. Rhamanosyl-N-acetylglucosamyl-undecaprenyl diphosphate O-acetyltransferase (LPS O16 antigen biosynthesis), no gene assigned.
- O-acetyl-rhamanosyl-N-acetylglucosamyl-undecaprenyl diphosphate + UDPglucose -> Glucosyl-O-acetyl-rhamanosyl-N-acetylglucosamyl-undecaprenyl diphosphate + H+ + UDP in the cytosol. Glucosyltransferase I (LPS O16 antigen biosynthesis), no gene assigned.
- Glucosyl-O-acetyl-rhamanosyl-N-acetylglucosamyl-undecaprenyl diphosphate + UDP-D-galacto-1,4-furanose -> Galactofuranosyl-glucosyl-O-acetyl-rhamanosyl-N-acetylglucosamyl-undecaprenyl diphosphate + H+ + UDP in the cytosol. Galactofuranosyltransferase (LPS O16 antigen biosynthesis), no gene assigned.
- Galactofuranosyl-glucosyl-O-acetyl-rhamanosyl-N-acetylglucosamyl-undecaprenyl diphosphate + UDPglucose -> H+ + O16 antigen undecaprenyl diphosphate + UDP in the cytosol. Glucosyltransferase II (LPS O16 antigen biosynthesis), no gene assigned.
- O16 antigen undecaprenyl diphosphate [cytosol] -> O16 antigen undecaprenyl diphosphate [periplasm]. O16 antigen (flippase, cytoplasm to periplasm), no gene assigned.
- 2 O16 antigen undecaprenyl diphosphate -> H+ + (O16 antigen)x2 undecaprenyl diphosphate + Undecaprenyl diphosphate in the periplasm. O16 antigen polymerase (periplasm), no gene assigned.
- (O16 antigen)x2 undecaprenyl diphosphate + O16 antigen undecaprenyl diphosphate -> H+ + (O16 antigen)x3 undecaprenyl diphosphate + Undecaprenyl diphosphate in the periplasm. O16 antigen polymerase (periplasm), no gene assigned.
- (O16 antigen)x3 undecaprenyl diphosphate + O16 antigen undecaprenyl diphosphate -> H+ + (O16 antigen)x4 undecaprenyl diphosphate + Undecaprenyl diphosphate in the periplasm. O16 antigen polymerase (periplasm), no gene assigned.
- Sedoheptulose 7-phosphate -> D-Glycero-D-manno-heptose 7-phosphate in the cytosol. Sedoheptulose 7-phosphate isomerase (EC 5.3.1.28), encoded by WP_066837022.1.
- ATP + D-Glycero-D-manno-heptose 7-phosphate -> ADP + D-Glycero-D-manno-heptose 1,7-bisphosphate + H+ in the cytosol. D-glycero-D-manno-heptose 7-phosphate kinase, encoded by WP_066839615.1.
- D-Glycero-D-manno-heptose 1,7-bisphosphate + H2O -> D-Glycero-D-manno-heptose 1-phosphate + Phosphate in the cytosol. D-glycero-D-manno-heptose 1,7-bisphosphate phosphatase, encoded by WP_066835194.1.
- ATP + D-Glycero-D-manno-heptose 1-phosphate + H+ -> ADP-D-glycero-D-manno-heptose + Diphosphate in the cytosol. D-glycero-D-manno-hepose 1-phosphate adenyltransferase (EC 2.7.7.70), encoded by WP_066839615.1.
- ADP-D-glycero-D-manno-heptose -> ADP-L-glycero-D-manno-heptose in the cytosol. ADP-D-glycero-D-manno-heptose epimerase (EC 5.1.3.20), encoded by WP_066837575.1.
- Nicotinamide adenine dinucleotide + UDP-N-acetyl-D-glucosamine <-> H+ + Nicotinamide adenine dinucleotide - reduced + UDP-2-acetamido-2-deoxy-alpha-D-ribo-hexopyranos-3-ulose in the cytosol. UDP-N-acetylglucosamine 3-dehydrogenase, NAD-dependent, encoded by WP_066833272.1.
- L-Glutamate + UDP-2-acetamido-2-deoxy-alpha-D-ribo-hexopyranos-3-ulose <-> 2-Oxoglutarate + UDP-2-N-acetylglucose-2,3-diamine in the cytosol. UDP-2-acetamido-2-deoxy-alpha-D-ribo-hexopyranos-3-ulose 3-aminotransferase, encoded by WP_066833274.1.
- L-Glutamate + UDP-4-keto-pyranose <-> 2-Oxoglutarate + Uridine 5''-diphospho-{beta}-4-deoxy-4-amino-L-arabinose in the cytosol. UDP-4''-ketopentose:UDP-4-amino-4-deoxy-L-arabinose aminotransferase (EC 2.6.1.87), no gene assigned.
- Nicotinamide adenine dinucleotide + UDP-D-glucuronate -> CO2 + Nicotinamide adenine dinucleotide - reduced + UDP-4-keto-pyranose in the cytosol. UDP-glucuronate C-4'' decarboxylase (EC 1.1.1.305), no gene assigned.
- Undecaprenyl phosphate-4-amino-4-deoxy-L-arabinose [cytosol] -> Undecaprenyl phosphate-4-amino-4-deoxy-L-arabinose [periplasm]. Transport (cytoplasm to periplasm), no gene assigned.

Genes: WP_066837575.1, WP_066830581.1, WP_066834829.1, WP_082893785.1, WP_066832280.1, WP_066837017.1, WP_066839615.1, WP_066835194.1, WP_066829991.1, WP_066831619.1, WP_066837920.1, WP_066831350.1, WP_066837640.1, WP_066830900.1, WP_066837022.1, WP_066831172.1, WP_066837824.1, WP_066833272.1, WP_066833274.1, WP_066837820.1, WP_066837822.1, WP_066830188.1, WP_066836882.1

Subsystem: Lipopolysaccharide Biosynthesis / Recycling